Organism: Bacteroides faecichinchillae. Proteins placed by automatic annotation (unreviewed entries).

Sub-pathway: L-serine from 3-phospho-D-glycerate
Step 2 of 3: phosphoserine transaminase (EC 2.6.1.52). Genes: serC (SAMN05444349_107134, A0A1M4X4E3)
  O-phospho-L-serine + 2-oxoglutarate = 3-phosphooxypyruvate + L-glutamate [RHEA:14329]
  4-(phosphooxy)-L-threonine + 2-oxoglutarate = (R)-3-hydroxy-2-oxo-4-phosphooxybutanoate + L-glutamate [RHEA:16573]
Step 3 of 3: phosphoserine phosphatase (EC 3.1.3.3). Genes: SAMN05444349_12556 (A0A1M5CRK3)
  O-phospho-D-serine + H2O = D-serine + phosphate [RHEA:24873]
  O-phospho-L-serine + H2O = L-serine + phosphate [RHEA:21208]

Pathway: L-serine biosynthesis (amino-acid biosynthesis) in Bacteroides faecichinchillae.
